Organism: Rattus norvegicus (translated from human by orthology)

Regulation collected from pathway and interaction resources:
- Arid3a acts on [this gene product] [SPIKE; PMID 12193717]
- Foxp3 regulates transcription of [this gene product] [HTRIdb; PMID 20554955]
- Transcription factors without a cited paper, each regulates transcription of [this gene product]: Arid3a [TFe, DoRothEA confidence A]

Target: A0A8I6ALW9
Identifier: A0A8I6ALW9